# Mannose type O-glycan biosynthesis - Nocardioides rotundus
KEGG pathway nro00515
Organism: Nocardioides rotundus (Prokaryotes > Bacteria > Actinomycetota > Nocardioides)
The steps and any description are KEGG's general ones. This genome's genes are matched to them by orthology.
Only part of this genome's gene assignments is listed here.
Class: Metabolism > Glycan biosynthesis and metabolism

Biosynthesis of mammalian O-mannosyl glycans is initiated by the transfer of mannose from mannose-P-Dol to serine or threonine residue, followed by extensions with N-acetylglucosamine (GlcNAc) and galactose (Gal) to generate core M1, M2 and M3 glycans. Core M1 and M2 glycans can then be further attached by fucose residues, sialic acid terminals and sulfatded glucuroinc acid terminals. Core M3 glycan is involved in the synthesis of alpha-dystroglycan, a heavily glycosylated protein found in muscle and brain tissues. Core M3 glycan contains a tandem repeat of ribitol 5-phosphate (Rbo5P) and -alpha3-GlcA-beta3-Xyl- repeating structures. Defects of genes encoding core glycans and modified core M3 glycans are associated with various congenital diseases, such as muscular dystrophies caused by reduced O-mannosylation of alpha-dystroglycan in skeletal muscles.

## Reactions
* Dolichyl phosphate D-mannose + [Protein]-L-serine => (Man)1 (Ser/Thr)1. Dolichyl phosphate D-mannose + [Protein]-L-serine <=> Dolichyl phosphate + G13027 (R07620, EC 2.4.1.109). Catalysed by dolichyl-phosphate-mannose-protein mannosyltransferase: K8W59_04590.
